MapMan bin: Chromatin organisation > nucleosome remodeling > SWI/SNF chromatin remodeling complexes > plant-specific components > component LFR
Species: Helianthus annuus
Database: MapMan bin assignment (PLAZA 5.0)
Identifier: 12.4.1.3.1
Parent bin: Chromatin organisation > nucleosome remodeling > SWI/SNF chromatin remodeling complexes > plant-specific components

Genes assigned to this bin (1):
- HanXRQChr13g0423561
